Root gravitropism

Organism: Chondrus crispus
Source: Plant Reactome R-CCR-9928372; GO: gravitropism (GO:0009630)

Inferred computationally, by protein orthology, from the curated rice pathway; names of forms and residue numbers follow that pathway's proteins.

Part of: Gravitropism under normal or artificial gravity environments
Sub-pathways:
- Starch biosynthesis
- Root angle formation: elongation and curvature response

Members (sub-pathways included) (5): CHC_T00003000001, CHC_T00008473001, CHC_T00008662001, CHC_T00008779001, CHC_T00010024001
Oryza sativa Japonica Group genes: RBOHE, RBOHF